TCA cycle in Kocuria polaris CMS 76or
Subsystem of EMBL GEMs Kocuria polaris CMS 76or, a genome-scale metabolic model of Kocuria polaris CMS 76or. It holds 3 reactions and 5 genes.
The model file names no subsystems; reactions are grouped by the subsystem or pathway that their identifiers have in BiGG, VMH, KEGG or MetaCyc, so a group may be only a fragment of its pathway.

1. Pyruvate carboxylase, EC 6.4.1.1
   ATP + Bicarbonate + Pyruvate → ADP + H+ + Oxaloacetate + Phosphate  (cytosol)
   Genes: WP_017834174.1 or WP_035924063.1

2. Pyruvate dehydrogenase (dihydrolipoamide dehydrogenase) reversible, EC 1.8.1.4
   NAD+ + Dihydrolipoamide → H+ + NADH + Lipoamide  (cytosol)
   Genes: lpdA [WP_017834157_1] or (WP_035925999.1 and WP_035926475.1)

3. Oxoglutarate dehydrogenase (lipoamide), EC 1.2.4.2
   2-Oxoglutarate + H+ + Lipoamide ⇌ CO2 + S Succinyldihydrolipoamide  (cytosol)

Genes: WP_017834174.1, WP_035924063.1, lpdA, WP_035925999.1, WP_035926475.1